A KEGG organism pathway
Organism: Skermanella mucosa (Prokaryotes > Bacteria > Alphaproteobacteria > Skermanella)
Derived from the reference map by orthology, which does not show that the pathway is active here.

## Reaction sequence 1
Step 1: Propanoyl-CoA => (S)-Methylmalonyl-CoA. ATP + Propanoyl-CoA + HCO3- <=> ADP + Orthophosphate + (S)-Methylmalonyl-CoA (R01859, EC 6.4.1.3). Catalysed by propionyl-CoA carboxylase alpha subunit: JL100_011455; propionyl-CoA carboxylase beta subunit: JL100_011450.
Step 2: (S)-Methylmalonyl-CoA <=> (R)-Methylmalonyl-CoA. (R)-Methylmalonyl-CoA <=> (S)-Methylmalonyl-CoA (R02765, EC 5.1.99.1). Catalysed by methylmalonyl-CoA/ethylmalonyl-CoA epimerase: mce (JL100_014575).
Step 3: (R)-Methylmalonyl-CoA <=> Succinyl-CoA (R00833, EC 5.4.99.2). Catalysed by methylmalonyl-CoA mutase: scpA (JL100_011465); methylmalonyl-CoA mutase, N-terminal domain: JL100_004270; methylmalonyl-CoA mutase, C-terminal domain: JL100_004275.

## Further reactions
- Propanoyl-CoA <=> Propenoyl-CoA. Electron-transferring flavoprotein + Propanoyl-CoA <=> Reduced electron-transferring flavoprotein + Propenoyl-CoA (R04432, EC 1.3.8.1). Catalysed by butyryl-CoA dehydrogenase: JL100_001220.
- Propenoyl-CoA <=> 3-Hydroxypropionyl-CoA. 3-Hydroxypropionyl-CoA <=> Propenoyl-CoA + H2O (R03045, EC 4.2.1.17). Catalysed by enoyl-CoA hydratase: JL100_029870.
- 3-Oxopropanoate => Acetyl-CoA. 3-Oxopropanoate + CoA + NAD+ <=> Acetyl-CoA + CO2 + NADH + H+ (R00705, EC 1.2.1.18, 1.2.1.27). Catalysed by malonate-semialdehyde dehydrogenase (acetylating) / methylmalonate-semialdehyde dehydrogenase: JL100_023995.
- 3-Oxopropanoate => Acetyl-CoA. 3-Oxopropanoate + CoA + NADP+ <=> Acetyl-CoA + CO2 + NADPH + H+ (R00706, EC 1.2.1.18). Catalysed by malonate-semialdehyde dehydrogenase (acetylating) / methylmalonate-semialdehyde dehydrogenase: JL100_023995.
- (Z)-But-2-ene-1,2,3-tricarboxylate <=> (2S,3R)-3-Hydroxybutane-1,2,3-tricarboxylate. (2S,3R)-3-Hydroxybutane-1,2,3-tricarboxylate <=> (Z)-But-2-ene-1,2,3-tricarboxylate + H2O (R04425, EC 4.2.1.99). Catalysed by aconitate hydratase 2 / 2-methylisocitrate dehydratase: acnB (JL100_002895); aconitate hydratase A / 2-methylisocitrate dehydratase: acnA (JL100_002900).
- (2S,3R)-3-Hydroxybutane-1,2,3-tricarboxylate <=> Succinate. (2S,3R)-3-Hydroxybutane-1,2,3-tricarboxylate <=> Pyruvate + Succinate (R00409, EC 4.1.3.30). Catalysed by isocitrate/methylisocitrate lyase: aceA (JL100_001800).
- Propanoyl-CoA <=> Propionyladenylate. Propionyladenylate + CoA <=> AMP + Propanoyl-CoA (R00926, EC 6.2.1.1, 6.2.1.17). Catalysed by acetyl-CoA synthetase: JL100_017030, JL100_029125, acs (JL100_029330); propionyl-CoA synthetase: JL100_020410.
- Propionyladenylate <=> Propanoate. ATP + Propanoate <=> Diphosphate + Propionyladenylate (R01354, EC 6.2.1.1, 6.2.1.17). Catalysed by acetyl-CoA synthetase: JL100_017030, JL100_029125, acs; propionyl-CoA synthetase: JL100_020410.
- Enzyme N6-(dihydrolipoyl)lysine => Enzyme N6-(lipoyl)lysine. Enzyme N6-(dihydrolipoyl)lysine + NAD+ <=> Enzyme N6-(lipoyl)lysine + NADH + H+ (R07618, EC 1.8.1.4). Catalysed by dihydrolipoyl dehydrogenase: lpdA (JL100_012260), lpdA (JL100_025375), lpdA (JL100_032180).
- Propanoate <=> Propanoyl-CoA. Acetyl-CoA + Propanoate <=> Acetate + Propanoyl-CoA (R00928, EC 2.8.3.1). Catalysed by propionate CoA-transferase: JL100_030810, JL100_035295.
- Propanoate <=> Propanoyl phosphate. ATP + Propanoate <=> ADP + Propanoyl phosphate (R01353, EC 2.7.2.1). Catalysed by acetate kinase: JL100_009780, JL100_022240.
- Propenoyl-CoA => Propanoyl-CoA. Propanoyl-CoA + NADP+ <=> Propenoyl-CoA + NADPH + H+ (R00919, EC 1.3.1.-). Catalysed by acrylyl-CoA reductase (NADPH): JL100_028140, JL100_030025.
- 3-Oxopropanoate <=> beta-Alanine. L-Alanine + 3-Oxopropanoate <=> Pyruvate + beta-Alanine (R00907, EC 2.6.1.18). Catalysed by beta-alanine--pyruvate transaminase: JL100_020995.
- Acetyl-CoA => Malonyl-CoA. ATP + Acetyl-CoA + HCO3- <=> ADP + Orthophosphate + Malonyl-CoA (R00742, EC 6.4.1.2). Catalysed by acetyl-CoA carboxylase, biotin carboxylase subunit: accC (JL100_006795); acetyl-CoA carboxylase carboxyl transferase subunit alpha: JL100_003380; acetyl-CoA carboxylase carboxyl transferase subunit beta: accD (JL100_004920); acetyl-CoA carboxylase biotin carboxyl carrier protein: accB (JL100_006800).
- Malonyl-CoA => Acetyl-CoA. Malonyl-CoA <=> Acetyl-CoA + CO2 (R00233, EC 4.1.1.9). Catalysed by malonyl-CoA decarboxylase: JL100_014040, JL100_014710.
- (S)-Methylmalonate semialdehyde => Propanoyl-CoA. (S)-Methylmalonate semialdehyde + CoA + NAD+ <=> Propanoyl-CoA + CO2 + NADH + H+ (R00935, EC 1.2.1.27). Catalysed by malonate-semialdehyde dehydrogenase (acetylating) / methylmalonate-semialdehyde dehydrogenase: JL100_023995.
- Succinate <=> Succinyl-CoA. ATP + Succinate + CoA <=> ADP + Orthophosphate + Succinyl-CoA (R00405, EC 6.2.1.5). Catalysed by succinyl-CoA synthetase alpha subunit: sucD (JL100_025410), sucD (JL100_034930); succinyl-CoA synthetase beta subunit: sucC (JL100_025415), sucC (JL100_034925).
- 2-Hydroxybutanoic acid <=> 2-Oxobutanoate. 2-Hydroxybutanoic acid + NAD+ <=> 2-Oxobutanoate + NADH + H+ (R01000, EC 1.1.1.27). Catalysed by L-lactate dehydrogenase: JL100_003690.
- Glycerone phosphate => Methylglyoxal. Glycerone phosphate <=> Methylglyoxal + Orthophosphate (R01016, EC 4.2.3.3). Catalysed by methylglyoxal synthase: JL100_030790.
- Hydroxyacetone => Propane-1,2-diol. Propane-1,2-diol + NAD+ <=> Hydroxyacetone + NADH + H+ (R10717, EC 1.1.1.6). Catalysed by glycerol dehydrogenase: JL100_018265.
- (S)-Lactaldehyde <=> Methylglyoxal. (S)-Lactaldehyde + NAD+ <=> Methylglyoxal + NADH + H+ (R10715, EC 1.1.1.6). Catalysed by glycerol dehydrogenase: JL100_018265.
- (S)-Lactate <=> Lactoyl-CoA. Lactoyl-CoA + Propanoate <=> (S)-Lactate + Propanoyl-CoA (R01449, EC 2.8.3.1). Catalysed by propionate CoA-transferase: JL100_030810, JL100_035295.

This pathway is Propanoate metabolism - Skermanella mucosa.
KEGG pathway smuc00640
Class: Metabolism > Carbohydrate metabolism

## Modules complete in this genome
- Propanoyl-CoA metabolism, propanoyl-CoA => succinyl-CoA (M00741)
